Pathway: Renin secretion - Phascolarctos cinereus (koala)
KEGG pathway pcw04924
Organism: Phascolarctos cinereus (koala) (Eukaryotes > Animals > Mammals > other Metatheria)
Projected from a reference pathway through KEGG orthologs, so not all of it need apply to this organism.
Class: Organismal Systems > Endocrine system

Interactions and regulation (reference wiring, genes placed by orthology)
- L-Adrenaline activates ADRB1/ADRB2/ADRB3.
- ADRB1/ADRB2/ADRB3 activates GNAS.
- GNAS activates ADCY5/ADCY6.
- ADCY5/ADCY6 activates 3',5'-Cyclic AMP.
- 3',5'-Cyclic AMP activates PRKACB/PRKACA/110199822 [PKA].
- PRKACB/PRKACA/110199822 [PKA] activates CREB1 and KCNMA1.
- CREB1 induces expression of REN.
- L-Noradrenaline activates ADRB1/ADRB2/ADRB3.
- Prostaglandin E2 activates PTGER2/PTGER4.
- PTGER2/PTGER4 activates GNAS.
- Adenosine activates ADORA1.
- ADORA1 activates GNAI1/GNAI2/GNAI3.
- GNAI1/GNAI2/GNAI3 inhibits ADCY5/ADCY6.
- ADCYAP1 activates ADCYAP1R1.
- ADCYAP1R1 activates GNAS.
- AQP1 indirectly activates PTGER2/PTGER4.
- Calcium cation inhibits ADCY5/ADCY6.
- EDN1/EDN2/EDN3 activates EDNRA.
- EDNRA activates GNAQ.
- EDNRA inhibits KCNJ2.
- GNAQ activates PLCB3 group (PLCB3, PLCB1, PLCB4, PLCB2).
- PLCB3 group activates D-myo-Inositol 1,4,5-trisphosphate.
- D-myo-Inositol 1,4,5-trisphosphate activates ITPR1/ITPR2/ITPR3.
- AGTR1 activates Angiotensin II.
- AGTR1 activates GNAQ.
- Calcium cation activates PDE1B/PDE1C/PDE1A and CALML6 group (CALML6, CALM3, CALML4, CALM1, CALM2, 110199039 [CALM]).
- CALML6 group activates PPP3CC group (PPP3CC, PPP3CA, PPP3CB, PPP3R1).
- Nitric oxide activates GUCY1A1 group (GUCY1A1, GUCY1A2, GUCY1B1, 110196646 [GUCY1B]).
- GUCY1A1 group activates 3',5'-Cyclic GMP.
- 3',5'-Cyclic GMP inhibits PDE3A/PDE3B.
- NPPA activates NPR1.
- NPR1 activates 3',5'-Cyclic GMP.

Genes
- 110215741: LOW QUALITY PROTEIN: angiotensin-converting enzyme-like [K01283; EC 3.4.15.1]
- 110215742: LOW QUALITY PROTEIN: angiotensin-converting enzyme-like [K01283; EC 3.4.15.1]
- CTSB (110207612): cathepsin B isoform X1 [K01363; EC 3.4.22.1]
- REN (110219584): renin [K01380; EC 3.4.23.15]
- CALML6 (110197786): calmodulin-like protein 6 [K02183]
- 110199039: calmodulin-A-like [K02183]
- CALM3 (110202401): calmodulin isoform X1 [K02183]
- CALML4 (110205749): calmodulin-like protein 4 isoform X1 [K02183]
- CALM1 (110217739): calmodulin [K02183]
- CALM2 (110218482): calmodulin [K02183]
- ADRB1 (110209527): beta-1 adrenergic receptor isoform X1 [K04141]
- ADRB2 (110196049): beta-2 adrenergic receptor [K04142]
- ADRB3 (110207591): beta-3 adrenergic receptor isoform X1 [K04143]
- AGTR1 (110204798): type-1 angiotensin II receptor [K04166]
- EDNRA (110213661): endothelin-1 receptor isoform X1 [K04197]
- PTGER2 (110199890): prostaglandin E2 receptor EP2 subtype [K04259]
- PTGER4 (110215051): prostaglandin E2 receptor EP4 subtype [K04261]
- ADORA1 (110219653): adenosine receptor A1 [K04265]
- 110199822: cAMP-dependent protein kinase catalytic subunit alpha [K04345; EC 2.7.11.11]
- PRKACB (110209926): cAMP-dependent protein kinase catalytic subunit beta [K04345; EC 2.7.11.11]
- PRKACA (110214178): cAMP-dependent protein kinase catalytic subunit alpha isoform X1 [K04345; EC 2.7.11.11]
- PPP3CC (110200396): serine/threonine-protein phosphatase 2B catalytic subunit gamma isoform isoform X1 [K04348; EC 3.1.3.16]
- PPP3CA (110209680): serine/threonine-protein phosphatase 2B catalytic subunit alpha isoform isoform X1 [K04348; EC 3.1.3.16]
- PPP3CB (110221443): serine/threonine-protein phosphatase 2B catalytic subunit beta isoform isoform X1 [K04348; EC 3.1.3.16]
- ADCYAP1R1 (110192960): pituitary adenylate cyclase-activating polypeptide type I receptor [K04587]
- GNAI1 (110206959): guanine nucleotide-binding protein G(i) subunit alpha-1 [K04630]
- GNAI2 (110216929): guanine nucleotide-binding protein G(i) subunit alpha-2 [K04630]
- GNAI3 (110218213): guanine nucleotide-binding protein G(k) subunit alpha isoform X1 [K04630]
- GNAS (110205152): guanine nucleotide-binding protein G(s) subunit alpha [K04632]
- GNAQ (110214560): guanine nucleotide-binding protein G(q) subunit alpha [K04634]
- CACNA1C (110218748): LOW QUALITY PROTEIN: voltage-dependent L-type calcium channel subunit alpha-1C [K04850]
- CACNA1D (110197022): voltage-dependent L-type calcium channel subunit alpha-1D isoform X1 [K04851]
- CACNA1F (110201034): voltage-dependent L-type calcium channel subunit alpha-1F [K04853]
- CACNA1S (110219570): voltage-dependent L-type calcium channel subunit alpha-1S [K04857]
- KCNMA1 (110221426): calcium-activated potassium channel subunit alpha-1 isoform X1 [K04936]
- ITPR1 (110195613): inositol 1,4,5-trisphosphate receptor type 1 isoform X1 [K04958]
- ITPR2 (110193334): inositol 1,4,5-trisphosphate receptor type 2 [K04959]
- ITPR3 (110217180): inositol 1,4,5-trisphosphate receptor type 3 [K04960]
- KCNJ2 (110219318): potassium inwardly-rectifying channel subfamily J member 2 [K04996]
- CLCA2 (110209954): calcium-activated chloride channel regulator 2 [K05028]
- EDN3 (110205159): LOW QUALITY PROTEIN: endothelin-3 [K05227]
- ADCYAP1 (110197088): pituitary adenylate cyclase-activating polypeptide isoform X1 [K05262]
- PLCB3 (110195440): LOW QUALITY PROTEIN: 1-phosphatidylinositol 4,5-bisphosphate phosphodiesterase beta-3 [K05858; EC 3.1.4.11]
- PLCB1 (110207938): 1-phosphatidylinositol 4,5-bisphosphate phosphodiesterase beta-1 isoform X1 [K05858; EC 3.1.4.11]
- PLCB4 (110207974): 1-phosphatidylinositol 4,5-bisphosphate phosphodiesterase beta-4 isoform X1 [K05858; EC 3.1.4.11]
- PLCB2 (110223673): 1-phosphatidylinositol 4,5-bisphosphate phosphodiesterase beta-2 isoform X1 [K05858; EC 3.1.4.11]
- CREB1 (110223284): cyclic AMP-responsive element-binding protein 1 isoform X1 [K05870]
- PPP3R1 (110207663): calcineurin subunit B type 1 isoform X1 [K06268]
- ADCY5 (110208122): LOW QUALITY PROTEIN: adenylate cyclase type 5 [K08045; EC 4.6.1.1]
- ADCY6 (110201474): LOW QUALITY PROTEIN: adenylate cyclase type 6 [K08046; EC 4.6.1.1]
- AGT (110217880): angiotensinogen [K09821]
- AQP1 (110192952): aquaporin-1 [K09864]
- GUCY1A1 (110213640): LOW QUALITY PROTEIN: guanylate cyclase soluble subunit alpha-3 [K12318; EC 4.6.1.2]
- GUCY1A2 (110214955): LOW QUALITY PROTEIN: guanylate cyclase soluble subunit alpha-2 [K12318; EC 4.6.1.2]
- 110196646: guanylate cyclase soluble subunit beta-2-like [K12319; EC 4.6.1.2]
- GUCY1B1 (110213660): guanylate cyclase soluble subunit beta-1 [K12319; EC 4.6.1.2]
- NPR1 (110211999): atrial natriuretic peptide receptor 1 [K12323; EC 4.6.1.2]
- NPPA (110197963): natriuretic peptides A isoform X1 [K12334]
- PDE3B (110220994): cGMP-inhibited 3',5'-cyclic phosphodiesterase B isoform X1 [K13296; EC 3.1.4.17]
- PDE1B (110194096): calcium/calmodulin-dependent 3',5'-cyclic nucleotide phosphodiesterase 1B isoform X1 [K13755; EC 3.1.4.17]
- PDE1C (110195977): calcium/calmodulin-dependent 3',5'-cyclic nucleotide phosphodiesterase 1C isoform X1 [K13755; EC 3.1.4.17]
- PDE1A (110221682): calcium/calmodulin-dependent 3',5'-cyclic nucleotide phosphodiesterase 1A isoform X1 [K13755; EC 3.1.4.17]
- ORAI1 (110196793): calcium release-activated calcium channel protein 1 [K16056]
- EDN1 (110224099): endothelin-1 [K16366]
- EDN2 (110205988): endothelin-2 [K16367]
- PDE3A (110213776): cGMP-inhibited 3',5'-cyclic phosphodiesterase A [K19021; EC 3.1.4.17]
- PRKG2 (110209720): cGMP-dependent protein kinase 2 [K19477; EC 2.7.11.12]
